Organism: Neurospora tetrasperma FGSC 2508. Proteins placed by automatic annotation (unreviewed entries).

Sub-pathway: dehydro-D-arabinono-1,4-lactone from D-arabinose
Step 2 of 2: D-arabinono-1,4-lactone oxidase (EC 1.1.3.37). Genes: NEUTE1DRAFT_150135 (F8N3X8)
  D-arabinono-1,4-lactone + O2 = dehydro-D-arabinono-1,4-lactone + H2O2 + H(+) [RHEA:23756]

Pathway: D-erythroascorbate biosynthesis (cofactor biosynthesis) in Neurospora tetrasperma FGSC 2508.
